Organism: Homo sapiens

Predicted complexes listed under this subunit:
- FAM3B, [this subunit] [hu.MAP2]
- PGRMC1, SPCS2, [this subunit], TMEM14C [Havugimana2012]

Subunit: TM9SF4